L-phenylalanine degradation in Nannizzia gypsea CBS 118893

Class: Amino-acid degradation. Proteins placed by automatic annotation (unreviewed entries).

Sub-pathway: acetoacetate and fumarate from L-phenylalanine
Step 3 of 6: 4-hydroxyphenylpyruvate dioxygenase (EC 1.13.11.27). Genes: MGYG_06892 (E4V1H9), MGYG_01437 (E5R0W5)
  3-(4-hydroxyphenyl)pyruvate + O2 = homogentisate + CO2 [RHEA:16189]
Step 6 of 6: fumarylacetoacetase (EC 3.7.1.2). Genes: MGYG_01434 (E5R0W2)
  4-fumarylacetoacetate + H2O = acetoacetate + fumarate + H(+) [RHEA:10244]

Not placed at a step:
Other members. Genes: MGYG_01435 (E5R0W3)
